Protein modification > glycosylation > O-linked glycosylation > serine/threonine O-linked glycosylation > N-acetylglucosamine transferase (SEC)
Chenopodium quinoa, MapMan bin assignment (PLAZA 5.0)

Identifier: 18.1.2.2.2
Parent bin: Protein modification > glycosylation > O-linked glycosylation > serine/threonine O-linked glycosylation

Genes assigned to this bin (4):
LOC110714907, LOC110711709, AUR62000644, LOC110701414
